Tricarboxylic acid cycle in Melioribacter roseus P3M-2

Class: Carbohydrate metabolism. Proteins placed by automatic annotation (unreviewed entries).

Sub-pathway: (S)-malate from fumarate
Step 1 of 1: fumarate hydratase (EC 4.2.1.2). Genes: fumC (MROS_0178, I6YSC9)
  (S)-malate = fumarate + H2O [RHEA:12460]

Sub-pathway: isocitrate from oxaloacetate
Step 2 of 2: aconitate hydratase (EC 4.2.1.3). Genes: MROS_2220 (I6Z8G8), MROS_1507 (I6ZRQ4)
  citrate = D-threo-isocitrate [RHEA:10336]

Sub-pathway: succinate from succinyl-CoA (ligase route)
Step 1 of 1: succinate--CoA ligase (ADP-forming) (EC 6.2.1.5); succinate--CoA ligase (GDP-forming) (EC 6.2.1.4). Genes: sucC (MROS_0845, I7A2D4), sucD (MROS_2713, I7A431)
  succinate + ATP + CoA = succinyl-CoA + ADP + phosphate [RHEA:17661]
  GTP + succinate + CoA = succinyl-CoA + GDP + phosphate [RHEA:22120]

Not placed at a step:
Other members. Genes: MROS_2826 (I7A864)
